# Aqcoe1G503300 targets

Organism: Aquilegia coerulea
Source: PlantRegMap
Method: promoter scan with the factor's binding motif, no further support

Genes with the motif in their promoter (244):
Aqcoe0041s0003, Aqcoe0041s0004, Aqcoe0046s0002, Aqcoe1G006000, Aqcoe1G015700, Aqcoe1G025500, Aqcoe1G036500, Aqcoe1G050100, Aqcoe1G074300, Aqcoe1G074500, Aqcoe1G076700, Aqcoe1G078600, Aqcoe1G105800, Aqcoe1G125900, Aqcoe1G126200, Aqcoe1G127100, Aqcoe1G132100, Aqcoe1G141800, Aqcoe1G144600, Aqcoe1G155600, Aqcoe1G160900, Aqcoe1G174200, Aqcoe1G194100, Aqcoe1G206300, Aqcoe1G212400,
Aqcoe1G272600, Aqcoe1G277700, Aqcoe1G286800, Aqcoe1G286900, Aqcoe1G311100, Aqcoe1G311900, Aqcoe1G318700, Aqcoe1G323700, Aqcoe1G324500, Aqcoe1G331300, Aqcoe1G345100, Aqcoe1G365600, Aqcoe1G370600, Aqcoe1G386100, Aqcoe1G392900, Aqcoe1G393100, Aqcoe1G397900, Aqcoe1G404400, Aqcoe1G409200, Aqcoe1G412400, Aqcoe1G421200, Aqcoe1G455900, Aqcoe1G461900, Aqcoe1G471000, Aqcoe1G497900,
Aqcoe1G501300, Aqcoe1G502500, Aqcoe2G006700, Aqcoe2G024700, Aqcoe2G060100, Aqcoe2G067200, Aqcoe2G082100, Aqcoe2G090500, Aqcoe2G104800, Aqcoe2G105900, Aqcoe2G109400, Aqcoe2G149800, Aqcoe2G167100, Aqcoe2G169100, Aqcoe2G183800, Aqcoe2G189500, Aqcoe2G189600, Aqcoe2G189900, Aqcoe2G199900, Aqcoe2G201300, Aqcoe2G223600, Aqcoe2G256700, Aqcoe2G257200, Aqcoe2G263600, Aqcoe2G268600,
Aqcoe2G351900, Aqcoe2G358700, Aqcoe2G369400, Aqcoe2G370700, Aqcoe2G373500, Aqcoe2G375700, Aqcoe2G376500, Aqcoe2G381400, Aqcoe2G398500, Aqcoe2G425200, Aqcoe3G001700, Aqcoe3G017900, Aqcoe3G020600, Aqcoe3G029100, Aqcoe3G083500, Aqcoe3G090000, Aqcoe3G144900, Aqcoe3G158700, Aqcoe3G168400, Aqcoe3G206600, Aqcoe3G218200, Aqcoe3G240600, Aqcoe3G247600, Aqcoe3G272100, Aqcoe3G288400,
Aqcoe3G306900, Aqcoe3G310800, Aqcoe3G323300, Aqcoe3G326700, Aqcoe3G326800, Aqcoe3G327700, Aqcoe3G327900, Aqcoe3G354700, Aqcoe3G364300, Aqcoe3G369200, Aqcoe3G374500, Aqcoe3G375800, Aqcoe3G391500, Aqcoe3G394100, Aqcoe3G408300, Aqcoe3G424700, Aqcoe4G007400, Aqcoe4G008000, Aqcoe4G008700, Aqcoe4G014800, Aqcoe4G069500, Aqcoe4G089300, Aqcoe4G111900, Aqcoe4G134100, Aqcoe4G158400,
Aqcoe4G165700, Aqcoe4G168800, Aqcoe4G171300, Aqcoe4G175300, Aqcoe4G207900, Aqcoe4G213300, Aqcoe4G214200, Aqcoe4G223200, Aqcoe4G223500, Aqcoe4G236800, Aqcoe4G251700, Aqcoe4G265500, Aqcoe4G266200, Aqcoe4G266400, Aqcoe4G268900, Aqcoe4G270100, Aqcoe4G283700, Aqcoe4G309100, Aqcoe4G313500, Aqcoe5G003200, Aqcoe5G022300, Aqcoe5G022600, Aqcoe5G037200, Aqcoe5G046600, Aqcoe5G047600,
Aqcoe5G099200, Aqcoe5G120700, Aqcoe5G123000, Aqcoe5G126400, Aqcoe5G152400, Aqcoe5G190500, Aqcoe5G191100, Aqcoe5G202100, Aqcoe5G206900, Aqcoe5G207400, Aqcoe5G219300, Aqcoe5G267900, Aqcoe5G290800, Aqcoe5G307500, Aqcoe5G309600, Aqcoe5G327400, Aqcoe5G347600, Aqcoe5G365100, Aqcoe5G395000, Aqcoe5G405200, Aqcoe5G418200, Aqcoe5G423700, Aqcoe5G430500, Aqcoe5G439000, Aqcoe5G456800,
Aqcoe5G464300, Aqcoe5G473600, Aqcoe5G475000, Aqcoe6G016500, Aqcoe6G022200, Aqcoe6G024900, Aqcoe6G047400, Aqcoe6G063500, Aqcoe6G064700, Aqcoe6G078900, Aqcoe6G083800, Aqcoe6G085300, Aqcoe6G087000, Aqcoe6G088800, Aqcoe6G090000, Aqcoe6G090100, Aqcoe6G096400, Aqcoe6G106800, Aqcoe6G109800, Aqcoe6G117000, Aqcoe6G124600, Aqcoe6G132800, Aqcoe6G165500, Aqcoe6G181400, Aqcoe6G181500,
Aqcoe6G185400, Aqcoe6G231100, Aqcoe6G233300, Aqcoe6G252400, Aqcoe6G252500, Aqcoe6G252700, Aqcoe6G264100, Aqcoe6G288700, Aqcoe6G303800, Aqcoe6G315300, Aqcoe6G321900, Aqcoe7G006400, Aqcoe7G011100, Aqcoe7G022300, Aqcoe7G026200, Aqcoe7G029700, Aqcoe7G052300, Aqcoe7G068600, Aqcoe7G068700, Aqcoe7G069100, Aqcoe7G075700, Aqcoe7G084300, Aqcoe7G117400, Aqcoe7G185100, Aqcoe7G213300,
Aqcoe7G217100, Aqcoe7G224900, Aqcoe7G245100, Aqcoe7G245200, Aqcoe7G248200, Aqcoe7G266200, Aqcoe7G271100, Aqcoe7G287900, Aqcoe7G288000, Aqcoe7G301300, Aqcoe7G338200, Aqcoe7G377100, Aqcoe7G393000, Aqcoe7G395700, Aqcoe7G400200, Aqcoe7G400300, Aqcoe7G402900, Aqcoe7G416600, Aqcoe7G422200
